Propanoyl-CoA degradation in Streptomyces aurantiacus JA 4570

Class: Metabolic intermediate metabolism. Proteins placed by automatic annotation (unreviewed entries).

Sub-pathway: succinyl-CoA from propanoyl-CoA
Step 3 of 3: methylmalonyl-CoA mutase (EC 5.4.99.2). Genes: STRAU_1371 (S4A4E0)
  (R)-methylmalonyl-CoA = succinyl-CoA [RHEA:22888]
